Organism: Musa acuminata
Source: PlantRegMap (part 1 of 5)
Method: promoter scan with the factor's binding motif, no further support

Genes with the motif in their promoter (5433):
GSMUA_Achr10G00020_001, GSMUA_Achr10G00110_001, GSMUA_Achr10G00190_001, GSMUA_Achr10G00240_001, GSMUA_Achr10G00270_001, GSMUA_Achr10G00420_001, GSMUA_Achr10G00480_001, GSMUA_Achr10G00600_001, GSMUA_Achr10G00670_001, GSMUA_Achr10G00680_001, GSMUA_Achr10G00700_001, GSMUA_Achr10G00760_001, GSMUA_Achr10G00880_001, GSMUA_Achr10G00950_001, GSMUA_Achr10G00980_001, GSMUA_Achr10G00990_001, GSMUA_Achr10G01020_001, GSMUA_Achr10G01090_001, GSMUA_Achr10G01130_001, GSMUA_Achr10G01270_001, GSMUA_Achr10G01330_001, GSMUA_Achr10G01530_001, GSMUA_Achr10G01800_001, GSMUA_Achr10G02030_001, GSMUA_Achr10G02360_001,
GSMUA_Achr10G02420_001, GSMUA_Achr10G02460_001, GSMUA_Achr10G02560_001, GSMUA_Achr10G02610_001, GSMUA_Achr10G02650_001, GSMUA_Achr10G02710_001, GSMUA_Achr10G02780_001, GSMUA_Achr10G02830_001, GSMUA_Achr10G02910_001, GSMUA_Achr10G03040_001, GSMUA_Achr10G03070_001, GSMUA_Achr10G03080_001, GSMUA_Achr10G03090_001, GSMUA_Achr10G03170_001, GSMUA_Achr10G03210_001, GSMUA_Achr10G03220_001, GSMUA_Achr10G03230_001, GSMUA_Achr10G03250_001, GSMUA_Achr10G03340_001, GSMUA_Achr10G03610_001, GSMUA_Achr10G03680_001, GSMUA_Achr10G03930_001, GSMUA_Achr10G03960_001, GSMUA_Achr10G04170_001, GSMUA_Achr10G04360_001,
GSMUA_Achr10G04370_001, GSMUA_Achr10G04390_001, GSMUA_Achr10G04430_001, GSMUA_Achr10G04600_001, GSMUA_Achr10G04620_001, GSMUA_Achr10G04770_001, GSMUA_Achr10G04830_001, GSMUA_Achr10G04860_001, GSMUA_Achr10G04920_001, GSMUA_Achr10G04930_001, GSMUA_Achr10G04950_001, GSMUA_Achr10G04980_001, GSMUA_Achr10G05050_001, GSMUA_Achr10G05170_001, GSMUA_Achr10G05172_001, GSMUA_Achr10G05180_001, GSMUA_Achr10G05330_001, GSMUA_Achr10G05400_001, GSMUA_Achr10G05410_001, GSMUA_Achr10G05480_001, GSMUA_Achr10G05490_001, GSMUA_Achr10G05530_001, GSMUA_Achr10G05640_001, GSMUA_Achr10G05650_001, GSMUA_Achr10G05760_001,
GSMUA_Achr10G05900_001, GSMUA_Achr10G05920_001, GSMUA_Achr10G05930_001, GSMUA_Achr10G05960_001, GSMUA_Achr10G06090_001, GSMUA_Achr10G06100_001, GSMUA_Achr10G06120_001, GSMUA_Achr10G06200_001, GSMUA_Achr10G06240_001, GSMUA_Achr10G06250_001, GSMUA_Achr10G06300_001, GSMUA_Achr10G06310_001, GSMUA_Achr10G06370_001, GSMUA_Achr10G06490_001, GSMUA_Achr10G06540_001, GSMUA_Achr10G06630_001, GSMUA_Achr10G06660_001, GSMUA_Achr10G06670_001, GSMUA_Achr10G06900_001, GSMUA_Achr10G06920_001, GSMUA_Achr10G06990_001, GSMUA_Achr10G07040_001, GSMUA_Achr10G07240_001, GSMUA_Achr10G07330_001, GSMUA_Achr10G07350_001,
GSMUA_Achr10G07430_001, GSMUA_Achr10G07440_001, GSMUA_Achr10G07590_001, GSMUA_Achr10G07610_001, GSMUA_Achr10G07620_001, GSMUA_Achr10G07670_001, GSMUA_Achr10G07710_001, GSMUA_Achr10G07760_001, GSMUA_Achr10G07770_001, GSMUA_Achr10G07800_001, GSMUA_Achr10G07810_001, GSMUA_Achr10G07910_001, GSMUA_Achr10G07930_001, GSMUA_Achr10G07970_001, GSMUA_Achr10G08030_001, GSMUA_Achr10G08060_001, GSMUA_Achr10G08160_001, GSMUA_Achr10G08210_001, GSMUA_Achr10G08300_001, GSMUA_Achr10G08330_001, GSMUA_Achr10G08340_001, GSMUA_Achr10G08370_001, GSMUA_Achr10G08380_001, GSMUA_Achr10G08400_001, GSMUA_Achr10G08410_001,
GSMUA_Achr10G08440_001, GSMUA_Achr10G08560_001, GSMUA_Achr10G08690_001, GSMUA_Achr10G08730_001, GSMUA_Achr10G08820_001, GSMUA_Achr10G08840_001, GSMUA_Achr10G08950_001, GSMUA_Achr10G09010_001, GSMUA_Achr10G09050_001, GSMUA_Achr10G09080_001, GSMUA_Achr10G09160_001, GSMUA_Achr10G09170_001, GSMUA_Achr10G09240_001, GSMUA_Achr10G09330_001, GSMUA_Achr10G09420_001, GSMUA_Achr10G09440_001, GSMUA_Achr10G09460_001, GSMUA_Achr10G09470_001, GSMUA_Achr10G09480_001, GSMUA_Achr10G09490_001, GSMUA_Achr10G09560_001, GSMUA_Achr10G09570_001, GSMUA_Achr10G09600_001, GSMUA_Achr10G09610_001, GSMUA_Achr10G09750_001,
GSMUA_Achr10G09800_001, GSMUA_Achr10G09860_001, GSMUA_Achr10G09870_001, GSMUA_Achr10G09950_001, GSMUA_Achr10G10140_001, GSMUA_Achr10G10200_001, GSMUA_Achr10G10260_001, GSMUA_Achr10G10360_001, GSMUA_Achr10G10390_001, GSMUA_Achr10G10450_001, GSMUA_Achr10G10490_001, GSMUA_Achr10G10540_001, GSMUA_Achr10G10680_001, GSMUA_Achr10G10750_001, GSMUA_Achr10G10770_001, GSMUA_Achr10G10880_001, GSMUA_Achr10G11000_001, GSMUA_Achr10G11060_001, GSMUA_Achr10G11100_001, GSMUA_Achr10G11170_001, GSMUA_Achr10G11270_001, GSMUA_Achr10G11370_001, GSMUA_Achr10G11380_001, GSMUA_Achr10G11450_001, GSMUA_Achr10G11540_001,
GSMUA_Achr10G11550_001, GSMUA_Achr10G11560_001, GSMUA_Achr10G11570_001, GSMUA_Achr10G11720_001, GSMUA_Achr10G11730_001, GSMUA_Achr10G11770_001, GSMUA_Achr10G11860_001, GSMUA_Achr10G11930_001, GSMUA_Achr10G11990_001, GSMUA_Achr10G12110_001, GSMUA_Achr10G12120_001, GSMUA_Achr10G12260_001, GSMUA_Achr10G12370_001, GSMUA_Achr10G12460_001, GSMUA_Achr10G12470_001, GSMUA_Achr10G12590_001, GSMUA_Achr10G12700_001, GSMUA_Achr10G12770_001, GSMUA_Achr10G12820_001, GSMUA_Achr10G12920_001, GSMUA_Achr10G12930_001, GSMUA_Achr10G12940_001, GSMUA_Achr10G12970_001, GSMUA_Achr10G12990_001, GSMUA_Achr10G13010_001,
GSMUA_Achr10G13090_001, GSMUA_Achr10G13100_001, GSMUA_Achr10G13210_001, GSMUA_Achr10G13250_001, GSMUA_Achr10G13270_001, GSMUA_Achr10G13280_001, GSMUA_Achr10G13320_001, GSMUA_Achr10G13340_001, GSMUA_Achr10G13510_001, GSMUA_Achr10G13572_001, GSMUA_Achr10G13580_001, GSMUA_Achr10G13600_001, GSMUA_Achr10G13640_001, GSMUA_Achr10G13670_001, GSMUA_Achr10G13720_001, GSMUA_Achr10G13730_001, GSMUA_Achr10G13770_001, GSMUA_Achr10G13820_001, GSMUA_Achr10G13830_001, GSMUA_Achr10G13860_001, GSMUA_Achr10G13890_001, GSMUA_Achr10G13930_001, GSMUA_Achr10G14020_001, GSMUA_Achr10G14030_001, GSMUA_Achr10G14100_001,
GSMUA_Achr10G14120_001, GSMUA_Achr10G14180_001, GSMUA_Achr10G14280_001, GSMUA_Achr10G14310_001, GSMUA_Achr10G14370_001, GSMUA_Achr10G14420_001, GSMUA_Achr10G14430_001, GSMUA_Achr10G14460_001, GSMUA_Achr10G14570_001, GSMUA_Achr10G14600_001, GSMUA_Achr10G14670_001, GSMUA_Achr10G14680_001, GSMUA_Achr10G14720_001, GSMUA_Achr10G14940_001, GSMUA_Achr10G14980_001, GSMUA_Achr10G15010_001, GSMUA_Achr10G15222_001, GSMUA_Achr10G15310_001, GSMUA_Achr10G15340_001, GSMUA_Achr10G15390_001, GSMUA_Achr10G15560_001, GSMUA_Achr10G15760_001, GSMUA_Achr10G15780_001, GSMUA_Achr10G15790_001, GSMUA_Achr10G15930_001,
GSMUA_Achr10G15940_001, GSMUA_Achr10G15990_001, GSMUA_Achr10G16020_001, GSMUA_Achr10G16030_001, GSMUA_Achr10G16060_001, GSMUA_Achr10G16110_001, GSMUA_Achr10G16240_001, GSMUA_Achr10G16250_001, GSMUA_Achr10G16280_001, GSMUA_Achr10G16320_001, GSMUA_Achr10G16530_001, GSMUA_Achr10G16670_001, GSMUA_Achr10G16700_001, GSMUA_Achr10G16730_001, GSMUA_Achr10G16850_001, GSMUA_Achr10G16860_001, GSMUA_Achr10G16920_001, GSMUA_Achr10G17120_001, GSMUA_Achr10G17130_001, GSMUA_Achr10G17160_001, GSMUA_Achr10G17200_001, GSMUA_Achr10G17250_001, GSMUA_Achr10G17260_001, GSMUA_Achr10G17310_001, GSMUA_Achr10G17360_001,
GSMUA_Achr10G17380_001, GSMUA_Achr10G17390_001, GSMUA_Achr10G17400_001, GSMUA_Achr10G17410_001, GSMUA_Achr10G17480_001, GSMUA_Achr10G17550_001, GSMUA_Achr10G17560_001, GSMUA_Achr10G17830_001, GSMUA_Achr10G17860_001, GSMUA_Achr10G17890_001, GSMUA_Achr10G17950_001, GSMUA_Achr10G18010_001, GSMUA_Achr10G18070_001, GSMUA_Achr10G18110_001, GSMUA_Achr10G18150_001, GSMUA_Achr10G18240_001, GSMUA_Achr10G18440_001, GSMUA_Achr10G18450_001, GSMUA_Achr10G18460_001, GSMUA_Achr10G18480_001, GSMUA_Achr10G18710_001, GSMUA_Achr10G18720_001, GSMUA_Achr10G18730_001, GSMUA_Achr10G18780_001, GSMUA_Achr10G18850_001,
GSMUA_Achr10G18870_001, GSMUA_Achr10G18960_001, GSMUA_Achr10G18970_001, GSMUA_Achr10G19110_001, GSMUA_Achr10G19170_001, GSMUA_Achr10G19180_001, GSMUA_Achr10G19190_001, GSMUA_Achr10G19200_001, GSMUA_Achr10G19310_001, GSMUA_Achr10G19430_001, GSMUA_Achr10G19570_001, GSMUA_Achr10G19590_001, GSMUA_Achr10G19640_001, GSMUA_Achr10G19720_001, GSMUA_Achr10G19770_001, GSMUA_Achr10G19790_001, GSMUA_Achr10G19850_001, GSMUA_Achr10G19870_001, GSMUA_Achr10G20030_001, GSMUA_Achr10G20070_001, GSMUA_Achr10G20150_001, GSMUA_Achr10G20310_001, GSMUA_Achr10G20320_001, GSMUA_Achr10G20460_001, GSMUA_Achr10G20480_001,
GSMUA_Achr10G20670_001, GSMUA_Achr10G20810_001, GSMUA_Achr10G20820_001, GSMUA_Achr10G20840_001, GSMUA_Achr10G20980_001, GSMUA_Achr10G21000_001, GSMUA_Achr10G21060_001, GSMUA_Achr10G21220_001, GSMUA_Achr10G21240_001, GSMUA_Achr10G21250_001, GSMUA_Achr10G21280_001, GSMUA_Achr10G21300_001, GSMUA_Achr10G21320_001, GSMUA_Achr10G21380_001, GSMUA_Achr10G21440_001, GSMUA_Achr10G21450_001, GSMUA_Achr10G21570_001, GSMUA_Achr10G21970_001, GSMUA_Achr10G22020_001, GSMUA_Achr10G22030_001, GSMUA_Achr10G22040_001, GSMUA_Achr10G22060_001, GSMUA_Achr10G22090_001, GSMUA_Achr10G22160_001, GSMUA_Achr10G22170_001,
GSMUA_Achr10G22230_001, GSMUA_Achr10G22340_001, GSMUA_Achr10G22400_001, GSMUA_Achr10G22640_001, GSMUA_Achr10G22660_001, GSMUA_Achr10G22780_001, GSMUA_Achr10G22800_001, GSMUA_Achr10G22990_001, GSMUA_Achr10G23050_001, GSMUA_Achr10G23120_001, GSMUA_Achr10G23180_001, GSMUA_Achr10G23190_001, GSMUA_Achr10G23200_001, GSMUA_Achr10G23290_001, GSMUA_Achr10G23370_001, GSMUA_Achr10G23390_001, GSMUA_Achr10G23710_001, GSMUA_Achr10G23760_001, GSMUA_Achr10G23780_001, GSMUA_Achr10G23850_001, GSMUA_Achr10G23860_001, GSMUA_Achr10G23870_001, GSMUA_Achr10G23890_001, GSMUA_Achr10G24020_001, GSMUA_Achr10G24070_001,
GSMUA_Achr10G24090_001, GSMUA_Achr10G24190_001, GSMUA_Achr10G24220_001, GSMUA_Achr10G24230_001, GSMUA_Achr10G24320_001, GSMUA_Achr10G24370_001, GSMUA_Achr10G24380_001, GSMUA_Achr10G24410_001, GSMUA_Achr10G24440_001, GSMUA_Achr10G24480_001, GSMUA_Achr10G24580_001, GSMUA_Achr10G24640_001, GSMUA_Achr10G24680_001, GSMUA_Achr10G24820_001, GSMUA_Achr10G25060_001, GSMUA_Achr10G25110_001, GSMUA_Achr10G25130_001, GSMUA_Achr10G25160_001, GSMUA_Achr10G25190_001, GSMUA_Achr10G25200_001, GSMUA_Achr10G25230_001, GSMUA_Achr10G25240_001, GSMUA_Achr10G25310_001, GSMUA_Achr10G25340_001, GSMUA_Achr10G25400_001,
GSMUA_Achr10G25470_001, GSMUA_Achr10G25480_001, GSMUA_Achr10G25540_001, GSMUA_Achr10G25860_001, GSMUA_Achr10G26100_001, GSMUA_Achr10G26130_001, GSMUA_Achr10G26140_001, GSMUA_Achr10G26230_001, GSMUA_Achr10G26350_001, GSMUA_Achr10G26410_001, GSMUA_Achr10G26460_001, GSMUA_Achr10G26470_001, GSMUA_Achr10G26500_001, GSMUA_Achr10G26570_001, GSMUA_Achr10G26700_001, GSMUA_Achr10G26740_001, GSMUA_Achr10G26800_001, GSMUA_Achr10G26820_001, GSMUA_Achr10G26840_001, GSMUA_Achr10G26910_001, GSMUA_Achr10G27110_001, GSMUA_Achr10G27280_001, GSMUA_Achr10G27360_001, GSMUA_Achr10G27380_001, GSMUA_Achr10G27450_001,
GSMUA_Achr10G27480_001, GSMUA_Achr10G27560_001, GSMUA_Achr10G27650_001, GSMUA_Achr10G27730_001, GSMUA_Achr10G27770_001, GSMUA_Achr10G27810_001, GSMUA_Achr10G27830_001, GSMUA_Achr10G27832_001, GSMUA_Achr10G27880_001, GSMUA_Achr10G27900_001, GSMUA_Achr10G27920_001, GSMUA_Achr10G27950_001, GSMUA_Achr10G28040_001, GSMUA_Achr10G28260_001, GSMUA_Achr10G28270_001, GSMUA_Achr10G28370_001, GSMUA_Achr10G28400_001, GSMUA_Achr10G28410_001, GSMUA_Achr10G28540_001, GSMUA_Achr10G28830_001, GSMUA_Achr10G28940_001, GSMUA_Achr10G28950_001, GSMUA_Achr10G29020_001, GSMUA_Achr10G29180_001, GSMUA_Achr10G29400_001,
GSMUA_Achr10G29402_001, GSMUA_Achr10G29410_001, GSMUA_Achr10G29610_001, GSMUA_Achr10G29620_001, GSMUA_Achr10G29650_001, GSMUA_Achr10G29730_001, GSMUA_Achr10G29820_001, GSMUA_Achr10G29830_001, GSMUA_Achr10G29850_001, GSMUA_Achr10G29920_001, GSMUA_Achr10G29940_001, GSMUA_Achr10G30010_001, GSMUA_Achr10G30170_001, GSMUA_Achr10G30200_001, GSMUA_Achr10G30290_001, GSMUA_Achr10G30320_001, GSMUA_Achr10G30330_001, GSMUA_Achr10G30340_001, GSMUA_Achr10G30360_001, GSMUA_Achr10G30400_001, GSMUA_Achr10G30420_001, GSMUA_Achr10G30450_001, GSMUA_Achr10G30470_001, GSMUA_Achr10G30580_001, GSMUA_Achr10G30690_001,
GSMUA_Achr10G30790_001, GSMUA_Achr10G30840_001, GSMUA_Achr10G30900_001, GSMUA_Achr10G30910_001, GSMUA_Achr10G30950_001, GSMUA_Achr10G31210_001, GSMUA_Achr10G31350_001, GSMUA_Achr10G31490_001, GSMUA_Achr11G00080_001, GSMUA_Achr11G00100_001, GSMUA_Achr11G00110_001, GSMUA_Achr11G00140_001, GSMUA_Achr11G00150_001, GSMUA_Achr11G00210_001, GSMUA_Achr11G00260_001, GSMUA_Achr11G00270_001, GSMUA_Achr11G00360_001, GSMUA_Achr11G00400_001, GSMUA_Achr11G00440_001, GSMUA_Achr11G00480_001, GSMUA_Achr11G00500_001, GSMUA_Achr11G00540_001, GSMUA_Achr11G00570_001, GSMUA_Achr11G00580_001, GSMUA_Achr11G00620_001,
GSMUA_Achr11G00830_001, GSMUA_Achr11G00840_001, GSMUA_Achr11G00890_001, GSMUA_Achr11G00930_001, GSMUA_Achr11G00990_001, GSMUA_Achr11G01000_001, GSMUA_Achr11G01020_001, GSMUA_Achr11G01130_001, GSMUA_Achr11G01140_001, GSMUA_Achr11G01150_001, GSMUA_Achr11G01190_001, GSMUA_Achr11G01260_001, GSMUA_Achr11G01340_001, GSMUA_Achr11G01410_001, GSMUA_Achr11G01420_001, GSMUA_Achr11G01440_001, GSMUA_Achr11G01590_001, GSMUA_Achr11G01710_001, GSMUA_Achr11G01760_001, GSMUA_Achr11G01770_001, GSMUA_Achr11G01880_001, GSMUA_Achr11G02070_001, GSMUA_Achr11G02080_001, GSMUA_Achr11G02170_001, GSMUA_Achr11G02250_001,
GSMUA_Achr11G02260_001, GSMUA_Achr11G02310_001, GSMUA_Achr11G02420_001, GSMUA_Achr11G02500_001, GSMUA_Achr11G02590_001, GSMUA_Achr11G02670_001, GSMUA_Achr11G02720_001, GSMUA_Achr11G02760_001, GSMUA_Achr11G02990_001, GSMUA_Achr11G03000_001, GSMUA_Achr11G03020_001, GSMUA_Achr11G03060_001, GSMUA_Achr11G03130_001, GSMUA_Achr11G03200_001, GSMUA_Achr11G03220_001, GSMUA_Achr11G03240_001, GSMUA_Achr11G03260_001, GSMUA_Achr11G03280_001, GSMUA_Achr11G03320_001, GSMUA_Achr11G03390_001, GSMUA_Achr11G03430_001, GSMUA_Achr11G03450_001, GSMUA_Achr11G03470_001, GSMUA_Achr11G03500_001, GSMUA_Achr11G03520_001,
GSMUA_Achr11G03670_001, GSMUA_Achr11G03690_001, GSMUA_Achr11G03710_001, GSMUA_Achr11G03720_001, GSMUA_Achr11G03770_001, GSMUA_Achr11G03800_001, GSMUA_Achr11G04110_001, GSMUA_Achr11G04160_001, GSMUA_Achr11G04170_001, GSMUA_Achr11G04280_001, GSMUA_Achr11G04420_001, GSMUA_Achr11G04450_001, GSMUA_Achr11G04650_001, GSMUA_Achr11G04660_001, GSMUA_Achr11G04690_001, GSMUA_Achr11G04750_001, GSMUA_Achr11G04760_001, GSMUA_Achr11G04820_001, GSMUA_Achr11G05000_001, GSMUA_Achr11G05030_001, GSMUA_Achr11G05090_001, GSMUA_Achr11G05100_001, GSMUA_Achr11G05170_001, GSMUA_Achr11G05200_001, GSMUA_Achr11G05250_001,
GSMUA_Achr11G05280_001, GSMUA_Achr11G05300_001, GSMUA_Achr11G05340_001, GSMUA_Achr11G05410_001, GSMUA_Achr11G05520_001, GSMUA_Achr11G05690_001, GSMUA_Achr11G05710_001, GSMUA_Achr11G05720_001, GSMUA_Achr11G05890_001, GSMUA_Achr11G05990_001, GSMUA_Achr11G06050_001, GSMUA_Achr11G06070_001, GSMUA_Achr11G06080_001, GSMUA_Achr11G06180_001, GSMUA_Achr11G06272_001, GSMUA_Achr11G06292_001, GSMUA_Achr11G06300_001, GSMUA_Achr11G06310_001, GSMUA_Achr11G06390_001, GSMUA_Achr11G06460_001, GSMUA_Achr11G06540_001, GSMUA_Achr11G06550_001, GSMUA_Achr11G06640_001, GSMUA_Achr11G06650_001, GSMUA_Achr11G06730_001,
GSMUA_Achr11G06800_001, GSMUA_Achr11G06940_001, GSMUA_Achr11G06950_001, GSMUA_Achr11G06960_001, GSMUA_Achr11G07020_001, GSMUA_Achr11G07050_001, GSMUA_Achr11G07270_001, GSMUA_Achr11G07290_001, GSMUA_Achr11G07310_001, GSMUA_Achr11G07410_001, GSMUA_Achr11G07450_001, GSMUA_Achr11G07480_001, GSMUA_Achr11G07580_001, GSMUA_Achr11G07610_001, GSMUA_Achr11G07630_001, GSMUA_Achr11G07650_001, GSMUA_Achr11G07670_001, GSMUA_Achr11G07680_001, GSMUA_Achr11G07700_001, GSMUA_Achr11G07710_001, GSMUA_Achr11G07750_001, GSMUA_Achr11G07840_001, GSMUA_Achr11G07852_001, GSMUA_Achr11G07870_001, GSMUA_Achr11G08020_001,
GSMUA_Achr11G08050_001, GSMUA_Achr11G08160_001, GSMUA_Achr11G08270_001, GSMUA_Achr11G08360_001, GSMUA_Achr11G08500_001, GSMUA_Achr11G08560_001, GSMUA_Achr11G08580_001, GSMUA_Achr11G08590_001, GSMUA_Achr11G08640_001, GSMUA_Achr11G08710_001, GSMUA_Achr11G08760_001, GSMUA_Achr11G08810_001, GSMUA_Achr11G08820_001, GSMUA_Achr11G08830_001, GSMUA_Achr11G08930_001, GSMUA_Achr11G08970_001, GSMUA_Achr11G09030_001, GSMUA_Achr11G09190_001, GSMUA_Achr11G09220_001, GSMUA_Achr11G09260_001, GSMUA_Achr11G09300_001, GSMUA_Achr11G09320_001, GSMUA_Achr11G09380_001, GSMUA_Achr11G09470_001, GSMUA_Achr11G09610_001,
GSMUA_Achr11G09740_001, GSMUA_Achr11G09760_001, GSMUA_Achr11G09770_001, GSMUA_Achr11G09870_001, GSMUA_Achr11G09900_001, GSMUA_Achr11G09920_001, GSMUA_Achr11G10020_001, GSMUA_Achr11G10180_001, GSMUA_Achr11G10370_001, GSMUA_Achr11G10440_001, GSMUA_Achr11G10670_001, GSMUA_Achr11G10680_001, GSMUA_Achr11G10710_001, GSMUA_Achr11G10720_001, GSMUA_Achr11G10740_001, GSMUA_Achr11G10760_001, GSMUA_Achr11G10780_001, GSMUA_Achr11G10880_001, GSMUA_Achr11G10890_001, GSMUA_Achr11G10910_001, GSMUA_Achr11G10950_001, GSMUA_Achr11G11010_001, GSMUA_Achr11G11020_001, GSMUA_Achr11G11080_001, GSMUA_Achr11G11100_001,
GSMUA_Achr11G11120_001, GSMUA_Achr11G11190_001, GSMUA_Achr11G11390_001, GSMUA_Achr11G11420_001, GSMUA_Achr11G11640_001, GSMUA_Achr11G11660_001, GSMUA_Achr11G11680_001, GSMUA_Achr11G11690_001, GSMUA_Achr11G11710_001, GSMUA_Achr11G11720_001, GSMUA_Achr11G11820_001, GSMUA_Achr11G11870_001, GSMUA_Achr11G11930_001, GSMUA_Achr11G12060_001, GSMUA_Achr11G12100_001, GSMUA_Achr11G12170_001, GSMUA_Achr11G12180_001, GSMUA_Achr11G12260_001, GSMUA_Achr11G12400_001, GSMUA_Achr11G12420_001, GSMUA_Achr11G12450_001, GSMUA_Achr11G12480_001, GSMUA_Achr11G12620_001, GSMUA_Achr11G12660_001, GSMUA_Achr11G12670_001,
GSMUA_Achr11G12680_001, GSMUA_Achr11G12770_001, GSMUA_Achr11G12780_001, GSMUA_Achr11G12800_001, GSMUA_Achr11G12820_001, GSMUA_Achr11G12830_001, GSMUA_Achr11G12850_001, GSMUA_Achr11G12860_001, GSMUA_Achr11G12890_001, GSMUA_Achr11G12920_001, GSMUA_Achr11G12922_001, GSMUA_Achr11G12960_001, GSMUA_Achr11G13000_001, GSMUA_Achr11G13030_001, GSMUA_Achr11G13090_001, GSMUA_Achr11G13100_001, GSMUA_Achr11G13320_001, GSMUA_Achr11G13410_001, GSMUA_Achr11G13430_001, GSMUA_Achr11G13440_001, GSMUA_Achr11G13500_001, GSMUA_Achr11G13510_001, GSMUA_Achr11G13530_001, GSMUA_Achr11G13600_001, GSMUA_Achr11G13610_001,
GSMUA_Achr11G13750_001, GSMUA_Achr11G13770_001, GSMUA_Achr11G13790_001, GSMUA_Achr11G13820_001, GSMUA_Achr11G13840_001, GSMUA_Achr11G13860_001, GSMUA_Achr11G13910_001, GSMUA_Achr11G13980_001, GSMUA_Achr11G14010_001, GSMUA_Achr11G14020_001, GSMUA_Achr11G14040_001, GSMUA_Achr11G14050_001, GSMUA_Achr11G14110_001, GSMUA_Achr11G14160_001, GSMUA_Achr11G14300_001, GSMUA_Achr11G14380_001, GSMUA_Achr11G14400_001, GSMUA_Achr11G14590_001, GSMUA_Achr11G14640_001, GSMUA_Achr11G14682_001, GSMUA_Achr11G14710_001, GSMUA_Achr11G14750_001, GSMUA_Achr11G14960_001, GSMUA_Achr11G15000_001, GSMUA_Achr11G15020_001,
GSMUA_Achr11G15210_001, GSMUA_Achr11G15350_001, GSMUA_Achr11G15380_001, GSMUA_Achr11G15480_001, GSMUA_Achr11G15490_001, GSMUA_Achr11G15630_001, GSMUA_Achr11G15710_001, GSMUA_Achr11G15810_001, GSMUA_Achr11G15870_001, GSMUA_Achr11G15900_001, GSMUA_Achr11G16300_001, GSMUA_Achr11G16320_001, GSMUA_Achr11G16330_001, GSMUA_Achr11G16340_001, GSMUA_Achr11G16490_001, GSMUA_Achr11G16550_001, GSMUA_Achr11G16630_001, GSMUA_Achr11G16640_001, GSMUA_Achr11G16670_001, GSMUA_Achr11G16740_001, GSMUA_Achr11G16770_001, GSMUA_Achr11G16930_001, GSMUA_Achr11G17060_001, GSMUA_Achr11G17070_001, GSMUA_Achr11G17110_001,
GSMUA_Achr11G17150_001, GSMUA_Achr11G17160_001, GSMUA_Achr11G17230_001, GSMUA_Achr11G17240_001, GSMUA_Achr11G17290_001, GSMUA_Achr11G17370_001, GSMUA_Achr11G17420_001, GSMUA_Achr11G17500_001, GSMUA_Achr11G17520_001, GSMUA_Achr11G17600_001, GSMUA_Achr11G17630_001, GSMUA_Achr11G17750_001, GSMUA_Achr11G17830_001, GSMUA_Achr11G17850_001, GSMUA_Achr11G17860_001, GSMUA_Achr11G17890_001, GSMUA_Achr11G17970_001, GSMUA_Achr11G18220_001, GSMUA_Achr11G18230_001, GSMUA_Achr11G18320_001, GSMUA_Achr11G18360_001, GSMUA_Achr11G18380_001, GSMUA_Achr11G18480_001, GSMUA_Achr11G18540_001, GSMUA_Achr11G18590_001,
GSMUA_Achr11G18600_001, GSMUA_Achr11G18610_001, GSMUA_Achr11G18650_001, GSMUA_Achr11G18720_001, GSMUA_Achr11G18870_001, GSMUA_Achr11G19030_001, GSMUA_Achr11G19050_001, GSMUA_Achr11G19130_001, GSMUA_Achr11G19160_001, GSMUA_Achr11G19450_001, GSMUA_Achr11G19470_001, GSMUA_Achr11G19520_001, GSMUA_Achr11G19550_001, GSMUA_Achr11G19610_001, GSMUA_Achr11G19810_001, GSMUA_Achr11G19950_001, GSMUA_Achr11G20040_001, GSMUA_Achr11G20090_001, GSMUA_Achr11G20360_001, GSMUA_Achr11G20460_001, GSMUA_Achr11G20480_001, GSMUA_Achr11G20500_001, GSMUA_Achr11G20510_001, GSMUA_Achr11G20540_001, GSMUA_Achr11G20570_001,
GSMUA_Achr11G20600_001, GSMUA_Achr11G20610_001, GSMUA_Achr11G20620_001, GSMUA_Achr11G20650_001, GSMUA_Achr11G20720_001, GSMUA_Achr11G20760_001, GSMUA_Achr11G20810_001, GSMUA_Achr11G20840_001, GSMUA_Achr11G20850_001, GSMUA_Achr11G20910_001, GSMUA_Achr11G20970_001, GSMUA_Achr11G20990_001, GSMUA_Achr11G21000_001, GSMUA_Achr11G21040_001, GSMUA_Achr11G21130_001, GSMUA_Achr11G21390_001, GSMUA_Achr11G21490_001, GSMUA_Achr11G21540_001, GSMUA_Achr11G21550_001, GSMUA_Achr11G21580_001, GSMUA_Achr11G21590_001, GSMUA_Achr11G21620_001, GSMUA_Achr11G21660_001, GSMUA_Achr11G21690_001, GSMUA_Achr11G21710_001,
GSMUA_Achr11G21790_001, GSMUA_Achr11G21880_001, GSMUA_Achr11G21890_001, GSMUA_Achr11G21920_001, GSMUA_Achr11G22030_001, GSMUA_Achr11G22070_001, GSMUA_Achr11G22170_001, GSMUA_Achr11G22260_001, GSMUA_Achr11G22280_001, GSMUA_Achr11G22330_001, GSMUA_Achr11G22340_001, GSMUA_Achr11G22420_001, GSMUA_Achr11G22450_001, GSMUA_Achr11G22560_001, GSMUA_Achr11G22580_001, GSMUA_Achr11G22700_001, GSMUA_Achr11G22880_001, GSMUA_Achr11G22910_001, GSMUA_Achr11G23030_001, GSMUA_Achr11G23060_001, GSMUA_Achr11G23140_001, GSMUA_Achr11G23340_001, GSMUA_Achr11G23360_001, GSMUA_Achr11G23400_001, GSMUA_Achr11G23460_001,
GSMUA_Achr11G23480_001, GSMUA_Achr11G23520_001, GSMUA_Achr11G23650_001, GSMUA_Achr11G23710_001, GSMUA_Achr11G23720_001, GSMUA_Achr11G23750_001, GSMUA_Achr11G23870_001, GSMUA_Achr11G23900_001, GSMUA_Achr11G24050_001, GSMUA_Achr11G24070_001, GSMUA_Achr11G24120_001, GSMUA_Achr11G24140_001, GSMUA_Achr11G24210_001, GSMUA_Achr11G24230_001, GSMUA_Achr11G24250_001, GSMUA_Achr11G24320_001, GSMUA_Achr11G24490_001, GSMUA_Achr11G24630_001, GSMUA_Achr11G24640_001, GSMUA_Achr11G24670_001, GSMUA_Achr11G24700_001, GSMUA_Achr11G24720_001, GSMUA_Achr11G24730_001, GSMUA_Achr11G24780_001, GSMUA_Achr11G24950_001,
GSMUA_Achr11G24990_001, GSMUA_Achr11G25210_001, GSMUA_Achr11G25230_001, GSMUA_Achr11G25280_001, GSMUA_Achr11G25290_001, GSMUA_Achr11G25450_001, GSMUA_Achr11G25470_001, GSMUA_Achr11G25530_001, GSMUA_Achr11G25570_001, GSMUA_Achr11G25580_001, GSMUA_Achr11G25610_001, GSMUA_Achr11G25630_001, GSMUA_Achr11G25640_001, GSMUA_Achr11G25680_001, GSMUA_Achr11G25690_001, GSMUA_Achr11G25750_001, GSMUA_Achr11G25870_001, GSMUA_Achr11G25952_001, GSMUA_Achr11G26040_001, GSMUA_Achr11G26220_001, GSMUA_Achr11G26410_001, GSMUA_Achr11G26550_001, GSMUA_Achr11G26690_001, GSMUA_Achr11G26780_001, GSMUA_Achr1G00030_001,
GSMUA_Achr1G00032_001, GSMUA_Achr1G00130_001, GSMUA_Achr1G00140_001, GSMUA_Achr1G00150_001, GSMUA_Achr1G00190_001, GSMUA_Achr1G00290_001, GSMUA_Achr1G00300_001, GSMUA_Achr1G00340_001, GSMUA_Achr1G00380_001, GSMUA_Achr1G00440_001, GSMUA_Achr1G00450_001, GSMUA_Achr1G00500_001, GSMUA_Achr1G00530_001, GSMUA_Achr1G00600_001, GSMUA_Achr1G00630_001, GSMUA_Achr1G00700_001, GSMUA_Achr1G00870_001, GSMUA_Achr1G01030_001, GSMUA_Achr1G01050_001, GSMUA_Achr1G01130_001, GSMUA_Achr1G01280_001, GSMUA_Achr1G01290_001, GSMUA_Achr1G01460_001, GSMUA_Achr1G01490_001, GSMUA_Achr1G01560_001,
GSMUA_Achr1G01570_001, GSMUA_Achr1G01610_001, GSMUA_Achr1G01640_001, GSMUA_Achr1G01700_001, GSMUA_Achr1G01720_001, GSMUA_Achr1G01750_001, GSMUA_Achr1G01900_001, GSMUA_Achr1G01950_001, GSMUA_Achr1G02110_001, GSMUA_Achr1G02350_001, GSMUA_Achr1G02430_001, GSMUA_Achr1G02480_001, GSMUA_Achr1G02520_001, GSMUA_Achr1G02540_001, GSMUA_Achr1G02610_001, GSMUA_Achr1G02660_001, GSMUA_Achr1G02750_001, GSMUA_Achr1G02810_001, GSMUA_Achr1G02910_001, GSMUA_Achr1G02930_001, GSMUA_Achr1G03060_001, GSMUA_Achr1G03110_001, GSMUA_Achr1G03180_001, GSMUA_Achr1G03200_001, GSMUA_Achr1G03210_001,
GSMUA_Achr1G03220_001, GSMUA_Achr1G03250_001, GSMUA_Achr1G03280_001, GSMUA_Achr1G03520_001, GSMUA_Achr1G03590_001, GSMUA_Achr1G03630_001, GSMUA_Achr1G03640_001, GSMUA_Achr1G03670_001, GSMUA_Achr1G03720_001, GSMUA_Achr1G03780_001, GSMUA_Achr1G03800_001, GSMUA_Achr1G03870_001, GSMUA_Achr1G03890_001, GSMUA_Achr1G03910_001, GSMUA_Achr1G04020_001, GSMUA_Achr1G04080_001, GSMUA_Achr1G04170_001, GSMUA_Achr1G04230_001, GSMUA_Achr1G04390_001, GSMUA_Achr1G04470_001, GSMUA_Achr1G04500_001, GSMUA_Achr1G04510_001, GSMUA_Achr1G04610_001, GSMUA_Achr1G04680_001, GSMUA_Achr1G04720_001,
GSMUA_Achr1G04750_001, GSMUA_Achr1G04780_001, GSMUA_Achr1G04800_001, GSMUA_Achr1G04950_001, GSMUA_Achr1G05090_001, GSMUA_Achr1G05120_001, GSMUA_Achr1G05160_001, GSMUA_Achr1G05170_001, GSMUA_Achr1G05280_001, GSMUA_Achr1G05310_001, GSMUA_Achr1G05360_001, GSMUA_Achr1G05380_001, GSMUA_Achr1G05400_001, GSMUA_Achr1G05490_001, GSMUA_Achr1G05500_001, GSMUA_Achr1G05510_001, GSMUA_Achr1G05520_001, GSMUA_Achr1G05540_001, GSMUA_Achr1G05810_001, GSMUA_Achr1G05840_001, GSMUA_Achr1G05920_001, GSMUA_Achr1G05940_001, GSMUA_Achr1G06010_001, GSMUA_Achr1G06020_001, GSMUA_Achr1G06040_001,
GSMUA_Achr1G06050_001, GSMUA_Achr1G06090_001, GSMUA_Achr1G06180_001, GSMUA_Achr1G06360_001, GSMUA_Achr1G06370_001, GSMUA_Achr1G06380_001, GSMUA_Achr1G06410_001, GSMUA_Achr1G06440_001, GSMUA_Achr1G06540_001, GSMUA_Achr1G06590_001, GSMUA_Achr1G06640_001, GSMUA_Achr1G06700_001, GSMUA_Achr1G06710_001, GSMUA_Achr1G06870_001, GSMUA_Achr1G06940_001, GSMUA_Achr1G06990_001, GSMUA_Achr1G06992_001, GSMUA_Achr1G07010_001, GSMUA_Achr1G07070_001, GSMUA_Achr1G07110_001, GSMUA_Achr1G07150_001, GSMUA_Achr1G07160_001, GSMUA_Achr1G07170_001, GSMUA_Achr1G07180_001, GSMUA_Achr1G07220_001,
GSMUA_Achr1G07230_001, GSMUA_Achr1G07240_001, GSMUA_Achr1G07250_001, GSMUA_Achr1G07350_001, GSMUA_Achr1G07460_001, GSMUA_Achr1G07470_001, GSMUA_Achr1G07580_001, GSMUA_Achr1G07670_001, GSMUA_Achr1G07750_001, GSMUA_Achr1G07770_001, GSMUA_Achr1G07830_001, GSMUA_Achr1G07840_001, GSMUA_Achr1G07870_001, GSMUA_Achr1G07890_001, GSMUA_Achr1G07920_001, GSMUA_Achr1G08090_001, GSMUA_Achr1G08150_001, GSMUA_Achr1G08160_001, GSMUA_Achr1G08200_001, GSMUA_Achr1G08210_001, GSMUA_Achr1G08310_001, GSMUA_Achr1G08350_001, GSMUA_Achr1G08410_001, GSMUA_Achr1G08420_001, GSMUA_Achr1G08430_001

Regulon: GSMUA_Achr8G23730_001 targets
